# Glycosylphosphatidylinositol (GPI)-anchor biosynthesis - Dictyostelium discoideum (cellular slime mold)
KEGG pathway ddi00563
Organism: Dictyostelium discoideum (cellular slime mold) (Eukaryotes > Protists > Amoebozoa > Dictyostelia)
Projected from a reference pathway through KEGG orthologs, so not all of it need apply to this organism.
Class: Metabolism > Glycan biosynthesis and metabolism

Cell surface proteins can be attached to the cell membrane via the glycolipid structure called glycosylphosphatidylinositol (GPI) anchor. Hundreds of GPI-anchored proteins have been identified in many eukaryotes ranging from protozoa and fungi to mammals. All protein-linked GPI anchors share a common core structure, characterized by the substructure Man (a1-4) GlcN (a1-6) myo-inositol-1P-lipid. Biosynthesis of GPI anchors proceeds in three stages: (i) preassembly of a GPI precursor in the ER membrane, (ii) attachment of the GPI to the C-terminus of a newly synthesized protein in the lumen of the ER, and (iii) lipid remodeling and/or carbohydrate side-chain modifications in the ER and the Golgi. Defects of GPI anchor biosynthesis gene result in a genetic disorder, paroxysmal nocturnal hemoglobinuria.

GPI-anchor biosynthesis, core oligosaccharide (module M00065, partly present)
(1) 1-Phosphatidyl-D-myo-inositol => (GlcNAc)1 (Ino-P)1. UDP-N-acetyl-D-glucosamine + 1-Phosphatidyl-D-myo-inositol <=> UDP + G00143 (R05916, EC 2.4.1.198). Catalysed by phosphatidylinositol N-acetylglucosaminyltransferase subunit A: pigA (DDB_G0283965); phosphatidylinositol N-acetylglucosaminyltransferase subunit H: pigH (DDB_G0277289); phosphatidylinositol N-acetylglucosaminyltransferase subunit C: pigC (DDB_G0286221); phosphatidylinositol N-acetylglucosaminyltransferase subunit Q: pigQ (DDB_G0279515); dolichol phosphate-mannose biosynthesis regulatory protein: dpm2-2 (DDB_G0273981), dpm2-1 (DDB_G0272588).
(2) (GlcNAc)1 (Ino-P)1 => (GlcN)1 (Ino-P)1. G00143 + H2O <=> G00144 + Acetate (R05917, EC 3.5.1.89). Catalysed by N-acetylglucosaminylphosphatidylinositol deacetylase: pigL (DDB_G0293136).
(3) (GlcN)1 (Ino-P)1 => (GlcN)1 (Ino(acyl)-P)1. G00144 + Palmitoyl-CoA <=> G00145 + CoA (R05918, EC 2.3.-.-). Catalysed by glucosaminylphosphatidylinositol acyltransferase: pigW (DDB_G0286111).
(4) (GlcN)1 (Ino(acyl)-P)1 => (GlcN)1 (Ino(acyl)-P)1 (Man)1. Dolichyl phosphate D-mannose + G00145 <=> Dolichyl phosphate + G00146 (R05919, EC 2.4.1.-). Catalysed by GPI mannosyltransferase 1 subunit M: pigM (DDB_G0288899).
(5) (GlcN)1 (Ino(acyl)-P)1 (Man)1 <=> (GlcN)1 (Ino(acyl)-P)1 (Man)2. G00146 + Dolichyl phosphate D-mannose <=> G13128 + Dolichyl phosphate (R12350, EC 2.4.1.-). Catalysed by GPI mannosyltransferase 2: DDB_G0280891.
(6) (GlcN)1 (Ino(acyl)-P)1 (Man)2 <=> (GlcN)1 (Ino(acyl)-P)1 (Man)2 (EtN)1 (P)1. G13128 + Phosphatidylethanolamine <=> G00148 + 1,2-Diacyl-sn-glycerol (R12351, EC 2.7.-.-). Catalysed by GPI ethanolamine phosphate transferase 1: pigN (DDB_G0279313).
(7) (GlcN)1 (Ino(acyl)-P)1 (Man)2 (EtN)1 (P)1 => (GlcN)1 (Ino(acyl)-P)1 (Man)3 (EtN)1 (P)1. Dolichyl phosphate D-mannose + G00148 <=> Dolichyl phosphate + G00149 (R05922, EC 2.4.1.-). Catalysed by GPI mannosyltransferase 3: pigB (DDB_G0284435).
(8) (GlcN)1 (Ino(acyl)-P)1 (Man)3 (EtN)1 (P)1 => (GlcN)1 (Ino(acyl)-P)1 (Man)3 (EtN)2 (P)2. Phosphatidylethanolamine + G00149 <=> 1,2-Diacyl-sn-glycerol + G13044 (R08107, EC 2.7.-.-). Catalysed by GPI ethanolamine phosphate transferase 2/3 subunit F: pigF (DDB_G0284667); GPI ethanolamine phosphate transferase 3 subunit O: pigO (DDB_G0278687).
(9) (GlcN)1 (Ino(acyl)-P)1 (Man)3 (EtN)2 (P)2 => (GlcN)1 (Ino(acyl)-P)1 (Man)3 (EtN)3 (P)3. Phosphatidylethanolamine + G13044 <=> 1,2-Diacyl-sn-glycerol + G13152 (R12702, EC 2.7.-.-). Catalysed by GPI ethanolamine phosphate transferase 2/3 subunit F: pigF.

GPI-anchor remodeling (module M00983, partly present)
(1) C22970 => C22971. Reaction R13398. No gene is listed for this step.
(2) C22971 => C22963. C22971 + H2O <=> C22963 + Ethanolamine phosphate (R13399, EC 3.1.-.-). Catalysed by ethanolamine phosphate phosphodiesterase: DDB_G0279279.
(3) C22963 => C22964. Reaction R13394. No gene is listed for this step.
(4) C22964 => C22965. C22964 + Stearoyl-CoA <=> C22965 + CoA (R13396, EC 2.3.1.-). Catalysed by post-GPI attachment to proteins factor 2: DDB_G0288293.

Further reactions
* (GlcN)1 (Ino-P)1 => 6-(alpha-D-glucosaminyl)-1D-myo-inositol. G00144 + H2O <=> 6-(alpha-D-glucosaminyl)-1D-myo-inositol + Phosphatidate (R06623, EC 3.1.4.50). Catalysed by glycosylphosphatidylinositol phospholipase D: pldG (DDB_G0276919).
* Dolichyl phosphate D-mannose + (GlcN)1 (Ino(acyl)-P)1 (Man)3 (EtN)1 (P)1 => (GlcN)1 (Ino(acyl)-P)1 (Man)4 (EtN)1 (P)1. Dolichyl phosphate D-mannose + G00149 <=> Dolichyl phosphate + G00140 (R07129, EC 2.4.1.-). Catalysed by GPI mannosyltransferase 4: smp3 (DDB_G0291660).
* (GlcN)1 (Ino(acyl)-P)1 (Man)4 (EtN)1 (P)1 + Phosphatidylethanolamine => (GlcN)1 (Ino(acyl)-P)1 (Man)4 (EtN)2 (P)2. Phosphatidylethanolamine + G00140 <=> 1,2-Diacyl-sn-glycerol + G00141 (R05923, EC 2.7.-.-). Catalysed by GPI ethanolamine phosphate transferase 2/3 subunit F: pigF; GPI ethanolamine phosphate transferase 3 subunit O: pigO.
* (GlcN)1 (Ino(acyl)-P)1 (Man)4 (EtN)2 (P)2 + Phosphatidylethanolamine => (GlcN)1 (Ino(acyl)-P)1 (Man)4 (EtN)3 (P)3. Phosphatidylethanolamine + G00141 <=> 1,2-Diacyl-sn-glycerol + G00151 (R05924, EC 2.7.-.-). Catalysed by GPI ethanolamine phosphate transferase 2/3 subunit F: pigF.
* Cerotoyl-CoA + C22967 => C22968. C22967 + Cerotoyl-CoA <=> C22968 + CoA (R13397). Catalysed by membrane-bound O-acyltransferase GUP1_2: DDB_G0288599.

Other genes on the map
* [EC:3.1.4.50]
* pigK (DDB_G0285461): phosphatidylinositol glycan, class K [K05290]
* pigS (DDB_G0289515): phosphatidylinositol glycan, class S [K05291]
* pigT (DDB_G0291490): hypothetical protein [K05292]
* DDB_G0282011: GPI transamidase subunit PIG-U family protein [K05293]

Compounds on the reference map, across all species
Palmitoyl-CoA; Ethanolamine phosphate; Phosphatidylethanolamine; 1-Phosphatidyl-D-myo-inositol; (GlcNAc)1 (Ino-P)1; (GlcN)1 (Ino-P)1; (GlcN)1 (Ino(acyl)-P)1; (GlcN)1 (Ino(acyl)-P)1 (Man)1; (GlcN)1 (Ino(acyl)-P)1 (Man)2 (EtN)1 (P)1; (GlcN)1 (Ino(acyl)-P)1 (Man)3 (EtN)1 (P)1; UDP-N-acetyl-D-glucosamine; Dolichyl phosphate D-mannose; 6-(alpha-D-glucosaminyl)-1D-myo-inositol; (GlcN)1 (Ino(acyl)-P)1 (Man)3 (EtN)2 (P)2; (GlcN)1 (Man)3 (EtN)2 (P)2 (protein)1 (Ino-P)1; (GlcN)1 (Ino(acyl)-P)1 (Man)2; (GlcN)1 (Ino(acyl)-P)1 (Man)3 (EtN)3 (P)3 (protein)1; (GlcN)1 (Man)3 (EtN)3 (P)3 (protein)1 (Ino-P)1; (GlcN)1 (Ino(acyl)-P)1 (Man)3 (EtN)3 (P)3

Related pathways
* N-Glycan biosynthesis; Glycerophospholipid metabolism

References
* Eisenhaber B et al. Enzymes and auxiliary factors for GPI lipid anchor biosynthesis and post-translational transfer to proteins. Bioessays 25:367-85 (2003) doi:10.1002/bies.10254
* Kinoshita T and Inoue N. Dissecting and manipulating the pathway for glycosylphos-phatidylinositol-anchor biosynthesis. Curr Opin Chem Biol 4:632-8 (2000) doi:10.1016/S1367-5931(00)00151-4
* Fankhauser C et al. Structures of glycosylphosphatidylinositol membrane anchors from Saccharomyces cerevisiae. J Biol Chem 268:26365-74 (1993) PMID:8253761
* Murakami Y et al. PIG-W is critical for inositol acylation but not for flipping of glycosylphosphatidylinositol-anchor. Mol Biol Cell 14:4285-95 (2003) doi:10.1091/mbc.E03-03-0193
* Benachour A et al. Deletion of GPI7, a yeast gene required for addition of a side chain to the glycosylphosphatidylinositol (GPI) core structure, affects GPI protein transport, remodeling, and cell wall integrity. J Biol Chem 274:15251-61 (1999) doi:10.1074/jbc.274.21.15251
* Tanaka S et al. Inositol deacylation of glycosylphosphatidylinositol-anchored proteins is mediated by mammalian PGAP1 and yeast Bst1p. J Biol Chem 279:14256-63 (2004) doi:10.1074/jbc.M313755200
* Hong Y et al. Human PIG-U and yeast Cdc91p are the fifth subunit of GPI transamidase that attaches GPI-anchors to proteins. Mol Biol Cell 14:1780-9 (2003) doi:10.1091/mbc.E02-12-0794
* Tanaka S et al. [Biosynthesis of GPI-anchored proteins] Tanpakushitsu Kakusan Koso 48:990-6 (2003)
* Kang JY et al. PIG-V involved in transferring the second mannose in glycosylphosphatidylinositol. J Biol Chem 280:9489-97 (2005) doi:10.1074/jbc.M413867200
* Ashida H et al. Mammalian PIG-X and yeast Pbn1p are the essential components of glycosylphosphatidylinositol-mannosyltransferase I. Mol Biol Cell 16:1439-48 (2005) doi:10.1091/mbc.E04-09-0802
* Fujita M. [Biosynthesis and remodeling of GPI-anchored proteins]. Seikagaku 85:985-95 (2013)
* Kinoshita T. [Biochemistry of glycosylphosphatidylinositol (GPI) anchored proteins]. Seikagaku 86:626-36 (2014)
* Fujita M et al. GPI glycan remodeling by PGAP5 regulates transport of GPI-anchored proteins from the ER to the Golgi. Cell 139:352-65 (2009) doi:10.1016/j.cell.2009.08.040
* Kinoshita T and Fujita M. Biosynthesis of GPI-anchored proteins: special emphasis on GPI lipid remodeling. J Lipid Res 57:6-24 (2016) doi:10.1194/jlr.R063313
